# Cell wall organisation > sporopollenin > exine wall formation > exine patterning factor (DEX1)

Organism: Marchantia polymorpha
Source: MapMan bin assignment (PLAZA 5.0)

Genes assigned to this bin (1):
- Mapoly0103s0063

Identifier: 21.8.3.1
Parent bin: Cell wall organisation > sporopollenin > exine wall formation
